Organism: Marichromatium purpuratum 984. Proteins placed by automatic annotation (unreviewed entries).

Sub-pathway: L-seryl-tRNA(Sec) from L-serine and tRNA(Sec)
Step 1 of 1: serine--tRNA ligase (EC 6.1.1.11). Genes: serS (MARPU_08835, W0E405)
  tRNA(Ser) + L-serine + ATP = L-seryl-tRNA(Ser) + AMP + diphosphate + H(+) [RHEA:12292]
  tRNA(Sec) + L-serine + ATP = L-seryl-tRNA(Sec) + AMP + diphosphate + H(+) [RHEA:42580]

Pathway: selenocysteinyl-tRNA(Sec) biosynthesis (aminoacyl-trna biosynthesis) in Marichromatium purpuratum 984.
